Organism: Cellulomonas gelida. Proteins placed by automatic annotation (unreviewed entries).

Sub-pathway: 2-hydroxy-3-oxobutyl phosphate from D-ribulose 5-phosphate
Step 1 of 1: 3,4-dihydroxy-2-butanone-4-phosphate synthase (EC 4.1.99.12); GTP cyclohydrolase II (EC 3.5.4.25). Genes: ribA (CGE01nite_01070, A0A4Y3KGR5)
  D-ribulose 5-phosphate = (2S)-2-hydroxy-3-oxobutyl phosphate + formate + H(+) [RHEA:18457]
  GTP + 4 H2O = 2,5-diamino-6-hydroxy-4-(5-phosphoribosylamino)-pyrimidine + formate + 2 phosphate + 3 H(+) [RHEA:23704]

Sub-pathway: 5-amino-6-(D-ribitylamino)uracil from GTP
Step 2 of 4: diaminohydroxyphosphoribosylaminopyrimidine deaminase (EC 3.5.4.26); 5-amino-6-(5-phosphoribosylamino)uracil reductase (EC 1.1.1.193). Genes: CGE01nite_01090 (A0A4Y3KIQ4)
  2,5-diamino-6-hydroxy-4-(5-phosphoribosylamino)-pyrimidine + H2O + H(+) = 5-amino-6-(5-phospho-D-ribosylamino)uracil + NH4(+) [RHEA:21868]
  5-amino-6-(5-phospho-D-ribitylamino)uracil + NADP(+) = 5-amino-6-(5-phospho-D-ribosylamino)uracil + NADPH + H(+) [RHEA:17845]

Sub-pathway: riboflavin from 2-hydroxy-3-oxobutyl phosphate and 5-amino-6-(D-ribitylamino)uracil
Step 1 of 2: 6,7-dimethyl-8-ribityllumazine synthase (EC 2.5.1.78). Genes: ribH (CGE01nite_01060, A0A4Y3KIG7)
  (2S)-2-hydroxy-3-oxobutyl phosphate + 5-amino-6-(D-ribitylamino)uracil = 6,7-dimethyl-8-(1-D-ribityl)lumazine + phosphate + 2 H2O + H(+) [RHEA:26152]

Pathway: riboflavin biosynthesis (cofactor biosynthesis) in Cellulomonas gelida.
